# Photosynthesis > calvin cycle > ribulose-1,5-bisphosphat carboxylase/oxygenase (RuBisCo) activity > RuBisCo assembly > auxiliary co-chaperone (CPN10)

Organism: Schrenkiella parvula
Source: MapMan bin assignment (PLAZA 5.0)

Genes assigned to this bin (1):
- Sp4g26730

Identifier: 1.2.1.2.3
Parent bin: Photosynthesis > calvin cycle > ribulose-1,5-bisphosphat carboxylase/oxygenase (RuBisCo) activity > RuBisCo assembly
